Terpenoid backbone biosynthesis in Pseudonocardia sp. EC080619-01
Subsystem of KBase model GCF_001420995.1, a genome-scale metabolic model of Pseudonocardia sp. EC080619-01. It holds 13 reactions and 10 genes.
The model file names no subsystems; reactions are grouped by the subsystem or pathway that their identifiers have in BiGG, VMH, KEGG or MetaCyc, so a group may be only a fragment of its pathway.

1. dimethyallyl diphosphate:NADP+ oxidoreductase, EC 1.17.1.2
   NADPH + H+ + 1-Hydroxy-2-methyl-2-butenyl 4-diphosphate => H2O + NADP + DMAPP  (cytosol)
   Genes: AD017_RS09345

2. Isopentenyl-diphosphate delta3-delta2-isomerase, EC 5.3.3.2
   Isopentenyldiphosphate <=> DMAPP  (cytosol)
   Genes: AD017_RS27725 and AD017_RS06315

3. Dimethylallyl-diphosphate:isopentenyl-diphosphate, EC 2.5.1.1
   Isopentenyldiphosphate + DMAPP => PPi + H+ + Geranyldiphosphate  (cytosol)
   Genes: AD017_RS02905 and AD017_RS00160

4. Geranyl-diphosphate:isopentenyl-diphosphate geranyltrans-transferase, EC 2.5.1.10
   Isopentenyldiphosphate + Geranyldiphosphate => PPi + H+ + Farnesyldiphosphate  (cytosol)
   Genes: AD017_RS16800 or (AD017_RS02905 and AD017_RS00160)

5. trans,trans-Farnesyl-diphosphate:isopentenyl-diphosphate farnesyltranstransferase, EC 2.5.1.29
   Isopentenyldiphosphate + Farnesyldiphosphate => PPi + H+ + Geranylgeranyl diphosphate  (cytosol)
   Genes: AD017_RS16800 or (AD017_RS02905 and AD017_RS00160)

6. Undecaprenyl diphosphate synthase, EC 2.5.1.31
   8 Isopentenyldiphosphate + Farnesyldiphosphate => 8 PPi + 8 H+ + Bactoprenyl diphosphate  (cytosol)

7. 1-Deoxy-D-xylulose-5-phosphate isomeroreductase, EC 1.1.1.267
   NADP + 2-C-methyl-D-erythritol4-phosphate <=> NADPH + H+ + 1-deoxy-D-xylulose5-phosphate  (cytosol)
   Genes: AD017_RS05660

8. 1-hydroxy-2-methyl-2-(E)-butenyl 4-diphosphate reductase (dmpp), EC 1.17.1.2
   NADH + H+ + 1-Hydroxy-2-methyl-2-butenyl 4-diphosphate => H2O + NAD + DMAPP  (cytosol)
   Genes: AD017_RS09345

9. isopentenyl-diphosphate:NAD+ oxidoreductase, EC 1.17.1.2
   NADH + H+ + 1-Hydroxy-2-methyl-2-butenyl 4-diphosphate => H2O + NAD + Isopentenyldiphosphate  (cytosol)
   Genes: AD017_RS09345

10. CTP: 2-C-Methyl-D-erythritol 4-phosphate cytidylyltransferase, EC 2.7.7.60
   CTP + 2-C-methyl-D-erythritol4-phosphate <=> PPi + 4--cytidine5-diphospho-2-C-methyl-D-erythritol  (cytosol)
   Genes: AD017_RS15070

11. ATP:4-(Cytidine 5'-diphospho)-2-C-methyl-D-erythritol 2-phosphotransferase, EC 2.7.1.148
   ATP + 4--cytidine5-diphospho-2-C-methyl-D-erythritol <=> ADP + H+ + 2-phospho-4--cytidine5-diphospho-2-C-methyl-D-erythritol  (cytosol)
   Genes: AD017_RS09810

12. 2-Phospho-4-(cytidine 5'-diphospho)-2-C-methyl-D-erythritol CMP-lyase (cyclizing), EC 4.6.1.12
   2-phospho-4--cytidine5-diphospho-2-C-methyl-D-erythritol <=> CMP + 2-C-methyl-D-erythritol2-4-cyclodiphosphate  (cytosol)
   Genes: AD017_RS15075

13. isopentenyl-diphosphate:NAD(P)+ oxidoreductase, EC 1.17.1.2
   NADPH + H+ + 1-Hydroxy-2-methyl-2-butenyl 4-diphosphate => H2O + NADP + Isopentenyldiphosphate  (cytosol)
   Genes: AD017_RS09345